A KEGG organism pathway
Organism: Kibdelosporangium phytohabitans (Prokaryotes > Bacteria > Actinomycetota > Kibdelosporangium)
Projected from a reference pathway through KEGG orthologs, so not all of it need apply to this organism.

[Interactions and regulation (reference wiring, genes placed by orthology)]
- AOZ06_46265 [MMAB] activates Cob(II)alamin by binding.
- Cobamide coenzyme activates AOZ06_48555 [MUT]/AOZ06_48560 [MUT].
- Cobamide coenzyme binds AOZ06_46095 [MMAA]/AOZ06_48550 [MMAA].
- AOZ06_46095 [MMAA]/AOZ06_48550 [MMAA] binds AOZ06_48555 [MUT]/AOZ06_48560 [MUT].

[Genes]
- AOZ06_46265: cob(I)yrinic acid a c-diamide adenosyltransferase [K00798; EC 2.5.1.17]
- AOZ06_46095: transporter [K07588; EC 3.6.5.-]
- AOZ06_48550: protein kinase [K07588; EC 3.6.5.-]
- AOZ06_48555: methylmalonyl-CoA mutase [K01847; EC 5.4.99.2]
- AOZ06_48560: methylmalonyl-CoA mutase [K01847; EC 5.4.99.2]
- metH (AOZ06_13735): methionine synthase [K00548; EC 2.1.1.13]
- AOZ06_26470: methionine synthase [K00548; EC 2.1.1.13]

Name of this pathway: Cobalamin transport and metabolism - Kibdelosporangium phytohabitans
KEGG pathway kphy04980
Class: Organismal Systems > Digestive system
